Organism: Brassica oleracea
Source: MapMan bin assignment (PLAZA 5.0)

Genes assigned to this bin (3):
- BolC5t34584H
- BolC3t14633H
- BolC5t33821H

MapMan bin: Protein biosynthesis > organelle machinery > translation elongation > elongation factor (EF-P)
Identifier: 17.7.4.4
Parent bin: Protein biosynthesis > organelle machinery > translation elongation
